Solute transport > channels > mechanosensitive ion channel (Piezo)
Elaeis guineensis, MapMan bin assignment (PLAZA 5.0)

Identifier: 24.3.17
Parent bin: Solute transport > channels

Genes assigned to this bin (4):
- p5.00_sc00173_p0010
- p5.00_sc00173_p0011
- p5.00_sc00173_p0012
- p5.00_sc00173_p0013
